L-methionine biosynthesis via de novo pathway in Centipeda flueggei ATCC 43531

Class: Amino-acid biosynthesis. Proteins placed by automatic annotation (unreviewed entries).

Sub-pathway: L-homoserine from L-aspartate
Step 1 of 3: aspartate kinase (EC 2.7.2.4). Genes: ask (HMPREF0908_0857, C4V2Z3)
  L-aspartate + ATP = 4-phospho-L-aspartate + ADP [RHEA:23776]
Step 2 of 3: aspartate-semialdehyde dehydrogenase (EC 1.2.1.11). Genes: asd (HMPREF0908_1232, C4V3Y8)
  L-aspartate 4-semialdehyde + phosphate + NADP(+) = 4-phospho-L-aspartate + NADPH + H(+) [RHEA:24284]
Step 3 of 3: homoserine dehydrogenase (EC 1.1.1.3). Genes: hom (HMPREF0908_0882, C4V2R2)
  L-homoserine + NADP(+) = L-aspartate 4-semialdehyde + NADPH + H(+) [RHEA:15761]

Sub-pathway: L-methionine from L-homocysteine (MetH route)
Step 1 of 1: methionine synthase (EC 2.1.1.13). Genes: HMPREF0908_1755 (C4V5G1)
  (6S)-5-methyl-5,6,7,8-tetrahydrofolate + L-homocysteine = (6S)-5,6,7,8-tetrahydrofolate + L-methionine [RHEA:11172]

Sub-pathway: O-acetyl-L-homoserine from L-homoserine
Step 1 of 1: homoserine O-acetyltransferase (EC 2.3.1.31). Genes: metA (HMPREF0908_1470, C4V4N6)
  L-homoserine + acetyl-CoA = O-acetyl-L-homoserine + CoA [RHEA:13701]
